RMND5B
Organism: Homo sapiens
Evidence: text mining, prediction, high-throughput screens or automatic expansion of pathway diagrams; not curated as such by hand
Identifier: Q96G75
Protein name: E3 ubiquitin-protein transferase RMND5B

Text-mined or predicted regulation:
- Transcription factors without a cited paper, each regulates transcription of RMND5B: ATF2, E2F5, LEF1, MBD3, TFAP2A [ReMap, DoRothEA confidence D]; CTCF, E2F1, E2F4, STAT1, TFAP2C, ZNF263 [PAZAR, DoRothEA confidence D]; ETS1 [ARACNe-GTEx, PAZAR, DoRothEA confidence D]